A KEGG organism pathway
Organism: Arenibacter algicola (Prokaryotes > Bacteria > Bacteroidota > Arenibacter)
Genes are placed on KEGG's reference pathway by orthology. The organism may not use every step.

Reactions:
* UDP-N-acetyl-alpha-D-glucosamine => UDP-N-acetyl-3-(1-carboxyvinyl)-D-glucosamine. Phosphoenolpyruvate + UDP-N-acetyl-alpha-D-glucosamine <=> UDP-N-acetyl-3-(1-carboxyvinyl)-D-glucosamine + Orthophosphate (R00660, EC 2.5.1.7). Catalysed by UDP-N-acetylglucosamine 1-carboxyvinyltransferase: murA (AREALGSMS7_03843).
* UDP-N-acetyl-3-(1-carboxyvinyl)-D-glucosamine => UDP-N-acetylmuramate. UDP-N-acetylmuramate + NAD+ <=> UDP-N-acetyl-3-(1-carboxyvinyl)-D-glucosamine + NADH + H+ (R03191, EC 1.3.1.98). Catalysed by UDP-N-acetylmuramate dehydrogenase: murB (AREALGSMS7_00089).
* UDP-N-acetylmuramate => UDP-N-acetylmuramoyl-L-alanine. ATP + UDP-N-acetylmuramate + L-Alanine <=> ADP + Orthophosphate + UDP-N-acetylmuramoyl-L-alanine (R03193, EC 6.3.2.8). Catalysed by UDP-N-acetylmuramate--alanine ligase: murC (AREALGSMS7_02506).
* UDP-N-acetylmuramoyl-L-alanine => UDP-N-acetylmuramoyl-L-alanyl-D-glutamate. ATP + UDP-N-acetylmuramoyl-L-alanine + D-Glutamate <=> ADP + Orthophosphate + UDP-N-acetylmuramoyl-L-alanyl-D-glutamate (R02783, EC 6.3.2.9). Catalysed by UDP-N-acetylmuramoylalanine--D-glutamate ligase: murD (AREALGSMS7_02503).
* UDP-N-acetylmuramoyl-L-alanyl-gamma-D-glutamyl-L-lysine + D-Alanyl-D-alanine => UDPMurNAc(oyl-L-Ala-D-gamma-Glu-L-Lys-D-Ala-D-Ala). ATP + UDP-N-acetylmuramoyl-L-alanyl-gamma-D-glutamyl-L-lysine + D-Alanyl-D-alanine <=> ADP + Orthophosphate + UDPMurNAc(oyl-L-Ala-D-gamma-Glu-L-Lys-D-Ala-D-Ala) (R04573, EC 6.3.2.10). Catalysed by UDP-N-acetylmuramoyl-tripeptide--D-alanyl-D-alanine ligase: murF (AREALGSMS7_00425).
* UDPMurNAc(oyl-L-Ala-D-gamma-Glu-L-Lys-D-Ala-D-Ala) + di-trans,poly-cis-Undecaprenyl phosphate => MurAc(oyl-L-Ala-D-gamma-Glu-L-Lys-D-Ala-D-Ala)-diphospho-undecaprenol. UDPMurNAc(oyl-L-Ala-D-gamma-Glu-L-Lys-D-Ala-D-Ala) + di-trans,poly-cis-Undecaprenyl phosphate <=> UMP + MurAc(oyl-L-Ala-D-gamma-Glu-L-Lys-D-Ala-D-Ala)-diphospho-undecaprenol (R05629, EC 2.7.8.13). Catalysed by phospho-N-acetylmuramoyl-pentapeptide-transferase: mraY (AREALGSMS7_02502).
* MurAc(oyl-L-Ala-D-gamma-Glu-L-Lys-D-Ala-D-Ala)-diphospho-undecaprenol => Undecaprenyl-diphospho-N-acetylmuramoyl-(N-acetylglucosamine)-L-alanyl-gamma-D-glutamyl-L-lysyl-D-alanyl-D-alanine. MurAc(oyl-L-Ala-D-gamma-Glu-L-Lys-D-Ala-D-Ala)-diphospho-undecaprenol + UDP-N-acetyl-alpha-D-glucosamine <=> Undecaprenyl-diphospho-N-acetylmuramoyl-(N-acetylglucosamine)-L-alanyl-gamma-D-glutamyl-L-lysyl-D-alanyl-D-alanine + UDP (R05662, EC 2.4.1.227). Catalysed by UDP-N-acetylglucosamine--N-acetylmuramyl-(pentapeptide) pyrophosphoryl-undecaprenol N-acetylglucosamine transferase: murG (AREALGSMS7_02505).
* UDP-N-acetylmuramoyl-L-alanyl-D-glutamate => UDP-N-acetylmuramoyl-L-alanyl-gamma-D-glutamyl-meso-2,6-diaminopimelate. ATP + UDP-N-acetylmuramoyl-L-alanyl-D-glutamate + meso-2,6-Diaminoheptanedioate <=> ADP + Orthophosphate + UDP-N-acetylmuramoyl-L-alanyl-gamma-D-glutamyl-meso-2,6-diaminopimelate (R02788, EC 6.3.2.13). Catalysed by UDP-N-acetylmuramoyl-L-alanyl-D-glutamate--2,6-diaminopimelate ligase: murE (AREALGSMS7_02501).
* UDP-N-acetylmuramoyl-L-alanyl-gamma-D-glutamyl-meso-2,6-diaminopimelate + D-Alanyl-D-alanine => UDP-N-acetylmuramoyl-L-alanyl-D-glutamyl-6-carboxy-L-lysyl-D-alanyl-D-alanine. ATP + UDP-N-acetylmuramoyl-L-alanyl-gamma-D-glutamyl-meso-2,6-diaminopimelate + D-Alanyl-D-alanine <=> ADP + Orthophosphate + UDP-N-acetylmuramoyl-L-alanyl-D-glutamyl-6-carboxy-L-lysyl-D-alanyl-D-alanine (R04617, EC 6.3.2.10). Catalysed by UDP-N-acetylmuramoyl-tripeptide--D-alanyl-D-alanine ligase: murF.
* UDP-N-acetylmuramoyl-L-alanyl-D-glutamyl-6-carboxy-L-lysyl-D-alanyl-D-alanine + di-trans,poly-cis-Undecaprenyl phosphate => Undecaprenyl-diphospho-N-acetylmuramoyl-L-alanyl-D-glutamyl-meso-2,6-diaminopimeloyl-D-alanyl-D-alanine. UDP-N-acetylmuramoyl-L-alanyl-D-glutamyl-6-carboxy-L-lysyl-D-alanyl-D-alanine + di-trans,poly-cis-Undecaprenyl phosphate <=> UMP + Undecaprenyl-diphospho-N-acetylmuramoyl-L-alanyl-D-glutamyl-meso-2,6-diaminopimeloyl-D-alanyl-D-alanine (R05630, EC 2.7.8.13). Catalysed by phospho-N-acetylmuramoyl-pentapeptide-transferase: mraY.
* Undecaprenyl-diphospho-N-acetylmuramoyl-L-alanyl-D-glutamyl-meso-2,6-diaminopimeloyl-D-alanyl-D-alanine => Undecaprenyl-diphospho-N-acetylmuramoyl-(N-acetylglucosamine)-L-alanyl-D-glutamyl-meso-2,6-diaminopimeloyl-D-alanyl-D-alanine. Undecaprenyl-diphospho-N-acetylmuramoyl-L-alanyl-D-glutamyl-meso-2,6-diaminopimeloyl-D-alanyl-D-alanine + UDP-N-acetyl-alpha-D-glucosamine <=> Undecaprenyl-diphospho-N-acetylmuramoyl-(N-acetylglucosamine)-L-alanyl-D-glutamyl-meso-2,6-diaminopimeloyl-D-alanyl-D-alanine + UDP (R05032, EC 2.4.1.227). Catalysed by UDP-N-acetylglucosamine--N-acetylmuramyl-(pentapeptide) pyrophosphoryl-undecaprenol N-acetylglucosamine transferase: murG.
* UDP-N-acetyl-3-(1-carboxyvinyl)-D-glucosamine => UDP-N-acetylmuramate. UDP-N-acetylmuramate + NADP+ <=> UDP-N-acetyl-3-(1-carboxyvinyl)-D-glucosamine + NADPH + H+ (R03192, EC 1.3.1.98). Catalysed by UDP-N-acetylmuramate dehydrogenase: murB.
* D-Alanine <=> D-Alanyl-D-alanine. ATP + 2 D-Alanine <=> ADP + Orthophosphate + D-Alanyl-D-alanine (R01150, EC 6.3.2.4). Catalysed by D-alanine-D-alanine ligase: ddlB (AREALGSMS7_00051).
* trans,trans-Farnesyl diphosphate => di-trans,poly-cis-Undecaprenyl diphosphate. trans,trans-Farnesyl diphosphate + 8 Isopentenyl diphosphate <=> di-trans,poly-cis-Undecaprenyl diphosphate + 8 Diphosphate (R06447, EC 2.5.1.31). Catalysed by undecaprenyl diphosphate synthase: ispU (AREALGSMS7_02457).
* di-trans,poly-cis-Undecaprenyl diphosphate => di-trans,poly-cis-Undecaprenyl phosphate. di-trans,poly-cis-Undecaprenyl diphosphate + H2O <=> di-trans,poly-cis-Undecaprenyl phosphate + Orthophosphate (R05627, EC 3.6.1.27). Catalysed by undecaprenyl-diphosphatase: uppP (AREALGSMS7_00841); undecaprenyl-diphosphatase: bcrC (AREALGSMS7_00108), AREALGSMS7_03373.

Other genes on the map:
* AREALGSMS7_01466: penicillin-binding protein 1A [K05366; EC 2.4.99.28, 3.4.16.4]
* AREALGSMS7_02551: penicillin-binding protein 1A [K05366; EC 2.4.99.28, 3.4.16.4]
* AREALGSMS7_04968: penicillin-binding protein 1A [K05366; EC 2.4.99.28, 3.4.16.4]
* pbpF (AREALGSMS7_01025): penicillin-binding protein 1F [K05367; EC 2.4.99.28]
* ftsW (AREALGSMS7_02504): putative lipid II flippase FtsW [K03588; EC 2.4.99.28]
* mrdB (AREALGSMS7_00728): rod shape-determining protein RodA [K05837; EC 2.4.99.28]
* mrdA (AREALGSMS7_00727): penicillin-binding protein 2 [K05515; EC 3.4.16.4]
* spoVD (AREALGSMS7_02500): stage V sporulation protein D [K03587; EC 3.4.16.4]
* dacB (AREALGSMS7_03612): D-alanyl-D-alanine carboxypeptidase DacB [K07259; EC 3.4.16.4, 3.4.21.-]

The pathway described above: Peptidoglycan biosynthesis - Arenibacter algicola
KEGG pathway aalg00550
Class: Metabolism > Glycan biosynthesis and metabolism
